Lipoprotein biosynthesis (N-acyl transfer) in Haloflavibacter putidus

Class: Protein modification. Proteins placed by automatic annotation (unreviewed entries).

Member: apolipoprotein N-acyltransferase (EC 2.3.1.269). Genes: lnt (FKR84_08085, A0A507ZPU0)
  N-terminal S-1,2-diacyl-sn-glyceryl-L-cysteinyl-[lipoprotein] + a glycerophospholipid = N-acyl-S-1,2-diacyl-sn-glyceryl-L-cysteinyl-[lipoprotein] + a 2-acyl-sn-glycero-3-phospholipid + H(+) [RHEA:48228]
